10181 (GEMsforTrophicLevels), a genome-scale metabolic model of Heterocephalus glaber: subsystems with one or two reactions

Fatty acid desaturation (odd-chain)
- H+ + heptadecanoyl-CoA + NADPH + O2 -> (10Z)-heptadecenoyl-CoA + 2 H2O + NADP+ in the cytosol. Stearoyl Coenzyme A 9-Desaturase (EC 1.14.19.1), encoded by Scd5.
- H+ + heptadecanoyl-CoA + NADPH + O2 -> 9-heptadecenoyl-CoA + 2 H2O + NADP+ in the cytosol. Stearoyl Coenzyme A 9-Desaturase (EC 1.14.19.1), encoded by Scd5.

Beta oxidation of odd-chain fatty acids (peroxisomal)
- 10 CoA + 10 H2O + 10 NAD+ + 10 O2 + tricosanoyl-CoA -> 10 acetyl-CoA + 10 H+ + 10 H2O2 + 10 NADH + propanoyl-CoA in the peroxisome. HMR 3056, no gene assigned. PMID 16756494.

Alkaloids biosynthesis
- ecgonine <-> Pseudoecgonine in the endoplasmic reticulum. Ecgonine Isomerase, Endoplasmatic Reticulum (EC 5.1.-.-), no gene assigned. PMID 8572717.
- ATP + CoA + H+ + Pseudoecgonine -> AMP + PPi + Pseudoecgonyl Coenzyme A in the endoplasmic reticulum. Pseudoecgonine Coenzyme A Transferase, Endoplasmatic Reticulum, no gene assigned. PMID 8572717.

Vitamin C metabolism
- 2 H2O + NAD+ + D-glucurono-6,3-lactone -> 3 H+ + NADH + D-glucarate in the mitochondria. D-Glucuronolactone:NAD+ Oxidoreductase, Mitochondrial (EC 1.5.1.12), encoded by ENSHGLG00000003415 or Aldh2 or Aldh4a1. PMID 3779687.
- monodehydroascorbate -> dehydroascorbic acid + H+ in the cytosol. RE2898C (EC 1.1.1.188), no gene assigned. PMID 11160563.

Heme degradation
- 5 H+ + heme + 3 NADPH + 3 O2 -> biliverdin + CO + Fe2+ + 3 H2O + 3 NADP+ in the cytosol. Heme Oxygenase 1 (EC 1.14.99.3), encoded by Hmox1 or ENSHGLG00000018687. PMID 16356137.
- bilirubin + UDP-glucuronate <-> bilirubin-monoglucuronoside + UDP in the cytosol. UDP-Glucuronosyltransferase 1-10 Precursor, Cytosol, no gene assigned. PMID 21749716.

Urea cycle
- 2 ATP + CO2 + H2O + NH4+ -> 2 ADP + carbamoyl-phosphate + 3 H+ + Pi in the mitochondria. Carbon-Dioxide:Ammonia Ligase (ADP-Forming, Carbamate-Phosphorylating) (EC 6.3.4.16), encoded by Cps1. PMID 15897806, 175068, 2893372, 3886433, 4347313, 7248316.
- 4-aminobutanal <-> 1-pyrroline + H2O in the cytosol. RE0691 (EC 2.6.1.82), no gene assigned. PMID 10047787, 7040832.

Vitamin B2 metabolism
- FAD + H2O -> AMP + 2 H+ + FMN in the extracellular. FAD Diphosphatase (EC 3.6.1.18, 3.6.1.9), encoded by Enpp1.
- 4 Fe2+ + 4 H+ + O2 -> 4 Fe3+ + 2 H2O in the cytosol. Ferroxidase (EC 1.16.3.1), encoded by Heph.

CoA catabolism
- H2O + CoA -> Pi + dephospho-CoA in the extracellular. Lysosomal Acid Phosphorylase (CoA), no gene assigned.

Triacylglycerol synthesis
- acylglycerone-phosphate + H+ + NADPH -> NADP+ + Lysophosphatidic Acid in the peroxisome. Acyl-DHAP Reductase (EC 1.1.1.101), no gene assigned. PMID 23026158, 15376627.

Hippurate metabolism
- ATP + CoA + benzoate -> AMP + PPi + Benzoyl Coenzyme A in the mitochondria. Benzoyl Coenzyme A Formation, no gene assigned. PMID 20849615, 23342949.
- glycine + Benzoyl Coenzyme A -> CoA + H+ + hippurate in the mitochondria. Hippurate (Benzoylglycinate) Formation, no gene assigned. PMID 20849615, 23342949.

Caffeine metabolism
- 2 H2O + O2 + 1,3,7-Trimethyluric acid <-> CO2 + H2O2 + 3,6,8-Trimethylallantoin in the cytosol. R07981 (EC 1.7.3.3), no gene assigned.